Acetyl-CoA biosynthesis in Fibrisoma montanum

Class: Metabolic intermediate biosynthesis. Proteins placed by automatic annotation (unreviewed entries).

Sub-pathway: acetyl-CoA from acetate
Step 1 of 2: acetate kinase (EC 2.7.2.1). Genes: ackA (DYU11_21855, A0A418M4M2)
  acetate + ATP = acetyl phosphate + ADP [RHEA:11352]
Step 2 of 2: phosphate acetyltransferase (EC 2.3.1.8). Genes: DYU11_21850 (A0A418M4P0)
  acetyl-CoA + phosphate = acetyl phosphate + CoA [RHEA:19521]
